Cell cycle
Organism: Danio rerio. WikiPathways WP179.
This pathway was inferred from Homo sapiens pathway WP179.gpml (WP179_r140412) with a 93.0% conversion rate.
Classified as: cell cycle pathway, mitotic

The cell cycle is the series of events that takes place in a cell leading to its division and duplication (replication). Regulation of the cell cycle involves processes crucial to the survival of a cell, including the detection and repair of genetic damage as well as the prevention of uncontrolled cell division. Two key classes of regulatory molecules, cyclins and cyclin-dependent kinases (CDKs), determine a cell's progress through the cell cycle.

Sources: Cell cycle, KEGG. Protein phosphorylation sites were added based on information from PhosphoSitePlus (R), www.phosphosite.org.

Proteins on this pathway have targeted assays available via the CPTAC Assay Portal.

How the pathway is wired (the order is not curated; it follows the arrows of the diagram):
1. DNA damage checkpoint -> prkdc (dashed line)
2. DNA damage checkpoint -> atr (dashed line)
3. prkdc -> tp53 {P at Ser20, P at Ser15, P at Ser378}
4. tp53 {P at Ser20, P at Ser15, P at Ser378} -> [Apoptosis] (dashed line)
5. tp53 {P at Ser20, P at Ser15, P at Ser378} -> gadd45aa
6. tp53 {P at Ser20, P at Ser15, P at Ser378} -> SFN
7. tp53 {P at Ser20, P at Ser15, P at Ser378} -> cdkn1a
8. gadd45aa -> (gadd45bb, gadd45gb.1)
9. (gadd45bb, gadd45gb.1) -> pcna
10. (gadd45bb, gadd45gb.1) -| ccnb3:ccnb2:ccnb1:cdk1 complex
11. pcna -| cdk6:ccnd2b {P at Thr280}:cdk4:ccndx {P at Thr283}:ccnd1 {P at Thr286} complex
12. cdk6:ccnd2b {P at Thr280}:cdk4:ccndx {P at Thr283}:ccnd1 {P at Thr286} complex -| (rbl2 {P at Ser672, P at Thr401, P at Ser1035}, rbl1 {P at Ser640, P at Ser964, P at Ser975, P at Thr369})
13. cdk6:ccnd2b {P at Thr280}:cdk4:ccndx {P at Thr283}:ccnd1 {P at Thr286} complex -| rb1 {P at Ser249}
14. (rbl2 {P at Ser672, P at Thr401, P at Ser1035}, rbl1 {P at Ser640, P at Ser964, P at Ser975, P at Thr369}) is linked to (e2f4, e2f5, tfdp1a, tfdp2)
15. (e2f4, e2f5, tfdp1a, tfdp2) -| S-phase proteins, Cyclin E
16. rb1 {P at Ser249} is linked to abl1
17. rb1 {P at Ser249} binds (e2f1, E2F2, tfdp1a, e2f3, tfdp2)
18. (e2f1, E2F2, tfdp1a, e2f3, tfdp2) -> S-phase proteins, Cyclin E (dashed line)
19. SFN -| ccnb3:ccnb2:ccnb1:cdk1 complex
20. ttk -> mad1l1 {P}
21. mad1l1 {P} -> (mad2l2, mad1l1, bub3)
22. (mad2l2, mad1l1, bub3) -| cdc20:anapc10:anapc13:anapc2:anapc4:anapc5:anapc7:anapc11:anapc1:cdc23:cdc16:cdc27 complex
23. cdc20:anapc10:anapc13:anapc2:anapc4:anapc5:anapc7:anapc11:anapc1:cdc23:cdc16:cdc27 complex -> pttg1
24. cdc20:anapc10:anapc13:anapc2:anapc4:anapc5:anapc7:anapc11:anapc1:cdc23:cdc16:cdc27 complex -> fzr1a {P}:cdc20:anapc10:anapc13:anapc2:anapc4:anapc5:anapc7:anapc11:anapc1:cdc23:cdc16:cdc27 complex (with [Ubiquitin-mediated proteolysis]; dashed line)
25. pttg1 -| espl1
26. espl1 -| smc3:smc1b:smc1al:stag1a:stag2b:rad21a complex
27. (tgfb1a, tgfb2, tgfb3) -> (smad4a, smad3a {P at Thr179}, smad2 {P at Thr220}) (dashed line)
28. (smad4a, smad3a {P at Thr179}, smad2 {P at Thr220}) -> mycb
29. (smad4a, smad3a {P at Thr179}, smad2 {P at Thr220}) -> cdkn1a
30. mycb -| zbtb17
31. zbtb17 -> CDKN2B
32. CDKN2A -| mdm2
33. mdm2 -| rb1
34. mdm2 -| tp53 {P at Ser20, P at Ser15, P at Ser378}
35. (rbl1, e2f4, e2f5, tfdp1a, tfdp2) -| mycb
36. ep300b -> tp53 {P at Ser20, P at Ser15, P at Ser378}
37. Growth factor -> [MAPK signaling pathway] (dashed line)
38. [MAPK signaling pathway] -> cdk6:ccnd2b {P at Thr280}:cdk4:ccndx {P at Thr283}:ccnd1 {P at Thr286} complex (dashed line)
39. Growth factor withdrawal -> gsk3ba (dashed line)
40. gsk3ba -| cdk6:ccnd2b {P at Thr280}:cdk4:ccndx {P at Thr283}:ccnd1 {P at Thr286} complex
41. (atm, atr) -> tp53 {P at Ser20, P at Ser15, P at Ser378} (PMID 9733515)
42. (skp1, skp2, cul1b, rbx1) -| cdkn1bb {P at Thr187}
43. (skp1, skp2, cul1b, rbx1) -| cdkn1a
44. atm -> chek1 {P at Ser317, P at Ser345}
45. bub3 is linked to bub1
46. smad4a -> CDKN2B
47. (chek2 {P at Ser35, P at Thr68, P at Ser33}, chek1 {P at Ser317, P at Ser345}) -> tp53 {P at Ser20, P at Ser15, P at Ser378}
48. (chek2 {P at Ser35, P at Thr68, P at Ser33}, chek1 {P at Ser317, P at Ser345}) -| cdc25b {P at Thr507}
49. (chek2 {P at Ser35, P at Thr68, P at Ser33}, chek1 {P at Ser317, P at Ser345}) -| CDC25B {P at Ser230}
50. cdc25b {P at Thr507} -> cdk6:ccnd2b {P at Thr280}:cdk4:ccndx {P at Thr283}:ccnd1 {P at Thr286} complex
51. cdc25b {P at Thr507} -> ccna2:cdk1 {P at Thr161, P at Tyr15}:ccna1 complex
52. cdc25b {P at Thr507} -> cdk2
53. (CDKN2A, CDKN2B, cdkn2c, cdkn2d) -| cdk6:ccnd2b {P at Thr280}:cdk4:ccndx {P at Thr283}:ccnd1 {P at Thr286} complex
54. (ywhaba, ywhae1, ywhah, ywhaqa, YWHAZ, ywhag1) is linked to CDC25B {P at Ser230}
55. cdk7:ccnh complex -> cdk2
56. cdk7 -> cdk2
57. cdk7 -> cdk1 {P at Thr161, P at Tyr15}
58. cdk1 {P at Thr161, P at Tyr15} -> rb1
59. (skp1, cdk6, cul1b, rbx1) -| ccne1:ccne2:cdk2 complex
60. ccne1:ccne2:cdk2 complex -| (cdkn1cb {P}, cdkn1a, cdkn1bb {P at Thr187})
61. ccne1:ccne2:cdk2 complex -| rb1 {P at Ser249}
62. (cdkn1cb {P}, cdkn1a, cdkn1bb {P at Thr187}) -| cdk6:ccnd2b {P at Thr280}:cdk4:ccndx {P at Thr283}:ccnd1 {P at Thr286} complex
63. (cdkn1cb {P}, cdkn1a, cdkn1bb {P at Thr187}) -| cdk2:ccna1:ccna2 complex
64. (cdkn1cb {P}, cdkn1a, cdkn1bb {P at Thr187}) -| ccne1:ccne2:cdk2 complex
65. cdk2:ccna1:ccna2 complex -| cdc6 {P at Ser74, P at Ser106, P at Ser54}
66. cdk2:ccna1:ccna2 complex -| rb1 {P at Ser249}
67. cdk2:ccna1:ccna2 complex -| (e2f1, E2F2, tfdp1a, e2f3, tfdp2)
68. cdc6 {P at Ser74, P at Ser106, P at Ser54} is linked to (orc1, orc2, orc3, orc4, orc5, orc6)
69. (orc1, orc2, orc3, orc4, orc5, orc6) is linked to (mcm2, mcm3, mcm4, mcm5, mcm6, mcm7)
70. (orc1, orc2, orc3, orc4, orc5, orc6) -> [DNA biosynthesis] (dashed line)
71. (wee1, wee2) -| ccnb3:ccnb2:ccnb1:cdk1 complex
72. (wee1, wee2) -| ccna2:cdk1 {P at Thr161, P at Tyr15}:ccna1 complex
73. cdc45 is linked to (mcm2, mcm3, mcm4, mcm5, mcm6, mcm7)
74. (hdac1, HDAC2) is linked to rb1 {P at Ser249}
75. fzr1a {P} -| ccnb3:ccnb2:ccnb1:cdk1 complex
76. (cdc14b, cdc14ab) -> fzr1a {P}:cdc20:anapc10:anapc13:anapc2:anapc4:anapc5:anapc7:anapc11:anapc1:cdc23:cdc16:cdc27 complex
77. (cdc7, dbf4) -> (mcm2, mcm3, mcm4, mcm5, mcm6, mcm7)
78. (CDC25B {P at Ser230}, CDC25C) -> cdk1
79. cdk1 -> PLK1
80. PLK1 -> (CDC25B {P at Ser230}, CDC25C)
81. PLK1 -| pkmyt1
82. pkmyt1 -| ccnb3:ccnb2:ccnb1:cdk1 complex
83. pkmyt1 -| ccna2:cdk1 {P at Thr161, P at Tyr15}:ccna1 complex

Also drawn, without a connecting line: Origin recognition complex (orc1:orc2:orc3:orc4:orc5:orc6 complex); Minichromosome maintenance complex (mcm2:mcm3:mcm4:mcm5:mcm6:mcm7 complex)

Members (113): cdc7, cdk7, plk1, mad2l2, pcna, cdk2, gsk3ba, espl1, mcm2, tp53, cdc25b, cdc14b, ccna1, ccna2, rb1, hdac1, mad1l1, rbl2, rbl1, cdc45, atm, tgfb1a, ccnh, pttg1, chek2, cdk1, pkmyt1, cdc20, smad4a, ccne1, abl1, ccne2, atr, fzr1a, skp1, ywhaba, gadd45aa, cdk6, cdc6, ep300b, cdkn1cb, skp2, ccnd2b, bub3, ywhae1, ywhah, ccnb3, ywhaqa, cdc14ab, ywhaz, dbf4, mcm3, wee1, mcm4, mcm5, cdk4, mcm6, prkdc, mcm7, anapc10, orc1, cdkn1a, orc2, orc3, smad3a, orc4, smc3, orc5, mdm2, orc6, smad2, bub1, tgfb2, ccndx, tgfb3, ccnb2, ywhag1, e2f4, ccnb1, e2f5, tfdp1a, chek1, tfdp2, mycb, zbtb17, cdkn2c, cdkn2d, ccnd1, cdkn1bb, cul1b, rbx1, e2f1, e2f2, e2f3, gadd45bb, gadd45gb.1, ttk, smc1b, smc1al, stag1a, stag2b, rad21a, wee2, anapc13, anapc2, anapc4, anapc5, anapc7, anapc11, anapc1, cdc23, cdc16, cdc27

Linked pathways: MAPK signaling pathway; Apoptosis; DNA biosynthesis; Ubiquitin-mediated proteolysis
Diagram labels: Cohesin; Separin; Securin; R-point (start)
Notes on components:
- cdc7: CDC7L1; CDC7 cell division cycle 7-like 1 (S. cerevisiae) [EC:2.7.1.-]
- cdk7: CDK2; cyclin-dependent kinase 2 [EC:2.7.1.-]
- PLK1: PLK; polo-like kinase (Drosophila) [EC:2.7.1.-]
- mad2l2: MAD2L2; MAD2 mitotic arrest deficient-like 2 (yeast)
- pcna: PCNA; proliferating cell nuclear antigen
- cdk2: CDK2; cyclin-dependent kinase 2 [EC:2.7.1.-]
- gsk3ba: GSK3B; glycogen synthase kinase 3 beta [EC:2.7.1.37]
- espl1: ESPL1; extra spindle poles like 1 (S. cerevisiae
- CDC25B {P at Ser230}: CDC25C; cell division cycle 25C [EC:3.1.3.48]
- cdc14b: CDC14B; CDC14 cell division cycle 14 homolog B (S. cerevisiae
- ccna1: CCNA1; cyclin A1
- ccna2: CCNA2; cyclin A2
- rb1: RB1; retinoblastoma 1 (including osteosarcoma)
- hdac1: HDAC1; histone deacetylase 1
- mad1l1: MAD1L1; MAD1 mitotic arrest deficient-like 1 (yeast
- rbl2 {P at Ser672, P at Thr401, P at Ser1035}: RB1; retinoblastoma 1 (including osteosarcoma)
- rbl1 {P at Ser640, P at Ser964, P at Ser975, P at Thr369}: RB1; retinoblastoma 1 (including osteosarcoma)
- cdc45: CDC45L; CDC45 cell division cycle 45-like (S. cerevisiae)
- atm: ATM; ataxia telangiectasia mutated (includes complementation groups A C and D) [EC:2.7.1.37]
- ccnh: CCNH; cyclin H
- pttg1: PTTG1; pituitary tumor-transforming
- chek2 {P at Ser35, P at Thr68, P at Ser33}: CHEK2; CHK2 checkpoint homolog (S. pombe) [EC:2.7.1.-]
- cdk1 {P at Thr161, P at Tyr15}: CDC2; cell division cycle 2 G1 to S and G2 to M [EC:2.7.1.-
- pkmyt1: PKMYT1; membrane-associated tyrosine- and threonine-specific cdc2-inhibitory kinas
- cdc20: CDC20; CDC20 cell division cycle 20 homolog (S. cerevisiae
- smad4a: MADH4; MAD mothers against decapentaplegic homolog 4 (Drosophila)
- ccne1: CCNE1; cyclin E
- CDC25C: CDC25B; cell division cycle 25B [EC:3.1.3.48]
- abl1: ABL1; v-abl Abelson murine leukemia viral oncogene homolog 1 [EC:2.7.1.112
- ccne2: CCNE2; cyclin E
- atr: ATR; ataxia telangiectasia and Rad3 related
- SFN: YWHAG; tyrosine 3-monooxygenase/tryptophan 5-monooxygenase activation protein gamma polypeptid
- HDAC2: HDAC2; histone deacetylase 2
- pttg1: PTTG2; pituitary tumor-transforming
- cdk6: CDK6; cyclin-dependent kinase 6 [EC:2.7.1.-]
- cdc6 {P at Ser74, P at Ser106, P at Ser54}: CDC6; CDC6 cell division cycle 6 homolog (S. cerevisiae
- ep300b: EP300; E1A binding protein p300
- cdkn1cb {P}: CDKN1A; cyclin-dependent kinase inhibitor 1A (p21 Cip1)
- skp2: SKP2; S-phase kinase-associated protein 2 (p45
- ccnd2b {P at Thr280}: CCND2; cyclin D2
- bub3: MAD2L1; MAD2 mitotic arrest deficient-like 1 (yeast)
- ccnb3: CCNB3; cyclin B
- cdc14ab: CDC14A; CDC14 cell division cycle 14 homolog A (S. cerevisiae
- dbf4: ASK; activator of S phase kinas
- wee1: WEE1; WEE1+ homolog (S. pombe) [EC:2.7.1.112]
- cdk4: CDK4; cyclin-dependent kinase 4 [EC:2.7.1.-]
- prkdc: PRKDC; protein kinase DNA-activated catalytic polypeptide [EC:2.7.1.37]
- smad3a {P at Thr179}: MADH3; MAD mothers against decapentaplegic homolog 3 (Drosophila)
- smc3: SMC1L1; SMC1 structural maintenance of chromosomes 1-like 1 (yeast
- mdm2: MDM2; Mdm2 transformed 3T3 cell double minute 2 p53 binding protein (mouse)
- smad2 {P at Thr220}: MADH3; MAD mothers against decapentaplegic homolog 3 (Drosophila)
- bub1: BUB1; BUB1 budding uninhibited by benzimidazoles 1 homolog (yeast) [EC:2.7.1.-]
- ccndx {P at Thr283}: CCND3; cyclin D3
- ccnb2: CCNB2; cyclin B2
- ccnb1: CCNB1; cyclin B1
- cdk1: CDC2; cell division cycle 2 G1 to S and G2 to M [EC:2.7.1.-
- chek1 {P at Ser317, P at Ser345}: CHEK1; CHK1 checkpoint homolog (S. pombe) [EC:2.7.1.-]
- ccnd1 {P at Thr286}: CCND3; cyclin D3
- cdkn1bb {P at Thr187}: CDKN1A; cyclin-dependent kinase inhibitor 1A (p21 Cip1)
- e2f1: E2F1; E2F transcription factor 1
- E2F2: E2F2; E2F transcription factor 2
- tfdp1a: TFDP1; transcription factor Dp-1
- e2f3: E2F3; E2F transcription factor 3
- tfdp2: TFDP1; transcription factor Dp-1
- e2f4: E2F4; E2F transcription factor 4 p107/p130-binding
- e2f5: E2F5; E2F transcription factor 5 p130-binding
- cdc25b {P at Thr507}: PRKDC; protein kinase DNA-activated catalytic polypeptide [EC:2.7.1.37]
- ttk: BUB1B; BUB1 budding uninhibited by benzimidazoles 1 homolog beta (yeast) [EC:2.7.1.-]
- mad1l1 {P}: MAD1L1; MAD1 mitotic arrest deficient-like 1 (yeast
- smc1b: SMC1L1; SMC1 structural maintenance of chromosomes 1-like 1 (yeast
- smc1al: SMC1L1; SMC1 structural maintenance of chromosomes 1-like 1 (yeast
- stag1a: SMC1L1; SMC1 structural maintenance of chromosomes 1-like 1 (yeast
- stag2b: SMC1L1; SMC1 structural maintenance of chromosomes 1-like 1 (yeast
- rad21a: ESPL1; extra spindle poles like 1 (S. cerevisiae
- wee2: WEE1; WEE1+ homolog (S. pombe) [EC:2.7.1.112]
- cdk6: SKP2; S-phase kinase-associated protein 2 (p45
- orc1: SKP2; S-phase kinase-associated protein 2 (p45
- orc2: SKP2; S-phase kinase-associated protein 2 (p45
- orc3: SKP2; S-phase kinase-associated protein 2 (p45
- orc4: SKP2; S-phase kinase-associated protein 2 (p45
- orc5: SKP2; S-phase kinase-associated protein 2 (p45
- orc6: SKP2; S-phase kinase-associated protein 2 (p45
- mcm2: SKP2; S-phase kinase-associated protein 2 (p45
- mcm3: SKP2; S-phase kinase-associated protein 2 (p45
- mcm4: SKP2; S-phase kinase-associated protein 2 (p45
- mcm5: SKP2; S-phase kinase-associated protein 2 (p45
- mcm6: SKP2; S-phase kinase-associated protein 2 (p45
- mcm7: SKP2; S-phase kinase-associated protein 2 (p45
References:
- Hornbeck PV et al. (2015) PhosphoSitePlus, 2014: mutations, PTMs and recalibrations. Nucleic Acids Res. PMID 25514926
- Canman CE et al. (1998) Activation of the ATM kinase by ionizing radiation and phosphorylation of p53. Science. PMID 9733515